One subsystem of AGORA2 Clostridium baratii str Sullivan, a genome-scale metabolic model of Clostridium baratii str Sullivan, version 2.01: 4 reactions and 5 genes.

- Dimethylallyl diphosphate + Isopentenyl diphosphate -> Geranyl diphosphate + Diphosphate in the cytosol. Dimethylallyltranstransferase (EC 2.5.1.1), encoded by unknown genes and U729_RS13070 and unknown gene. Rhea 22411; KEGG R01658; MetaNetX MNXR97512.
- Geranyl diphosphate + Isopentenyl diphosphate -> Farnesyl diphosphate + Diphosphate in the cytosol. Geranyltranstransferase (EC 2.5.1.10), encoded by unknown genes and U729_RS13070. Rhea 19364; KEGG R02003; MetaNetX MNXR99634.
- Farnesyl diphosphate + Isopentenyl diphosphate -> 2-trans,6-trans,10-trans-geranylgeranyl diphosphate(3-) + Diphosphate in the cytosol. Farnesyltranstransferase (EC 2.5.1.29), encoded by U729_RS01090 or U729_RS01125. MetaNetX MNXR55435.
- Farnesyl diphosphate + Isopentenyl diphosphate -> Diphosphate + trans,trans,cis-Geranylgeranyl diphosphate in the cytosol. Farnesyltranstransferase (Trans, Trans, Cis-Geranylgeranyl Diphosphate-Generating) (EC 2.5.1.-), encoded by U729_RS00750 or U729_RS13700. MetaNetX MNXR99666.

Subsystem: Cholesterol metabolism